Organism: Pinus taeda. Proteins placed by automatic annotation (unreviewed entries).

Sub-pathway: malonyl-CoA from acetyl-CoA
Step 1 of 1: acetyl-CoA carboxytransferase (EC 2.1.3.15). Genes: accD (A0A2R2Y3M1)
  N(6)-carboxybiotinyl-L-lysyl-[protein] + acetyl-CoA = N(6)-biotinyl-L-lysyl-[protein] + malonyl-CoA [RHEA:54728]

Pathway: malonyl-CoA biosynthesis (lipid metabolism) in Pinus taeda.
